Cellular respiration > oxidative phosphorylation > NADH dehydrogenase complex > module N (electron input)
Trochodendron aralioides, MapMan bin assignment (PLAZA 5.0)

Identifier: 2.4.1.1
Parent bin: Cellular respiration > oxidative phosphorylation > NADH dehydrogenase complex
Child terms with annotated genes: Cellular respiration > oxidative phosphorylation > NADH dehydrogenase complex > module N (electron input) > component NQO1 (3); Cellular respiration > oxidative phosphorylation > NADH dehydrogenase complex > module N (electron input) > component NQO2 (1); Cellular respiration > oxidative phosphorylation > NADH dehydrogenase complex > module N (electron input) > component NQO3 (2)

Cellular respiration > oxidative phosphorylation > NADH dehydrogenase complex > module N (electron input) > component NQO1 (3):
- TAR374G1237
- TAR629G2231
- TAR629G2520

Cellular respiration > oxidative phosphorylation > NADH dehydrogenase complex > module N (electron input) > component NQO2 (1):
TAR365G0186

Cellular respiration > oxidative phosphorylation > NADH dehydrogenase complex > module N (electron input) > component NQO3 (2):
- TAR371G0371
- TAR629G0765
